NAD(+) biosynthesis in Morchella conica CCBAS932

Class: Cofactor biosynthesis. Proteins placed by automatic annotation (unreviewed entries).

Sub-pathway: nicotinate D-ribonucleotide from nicotinate
Step 1 of 1: nicotinate phosphoribosyltransferase (EC 6.3.4.21). Genes: P167DRAFT_536733 (A0A3N4KL57)
  5-phospho-alpha-D-ribose 1-diphosphate + nicotinate + ATP + H2O = nicotinate beta-D-ribonucleotide + ADP + phosphate + diphosphate [RHEA:36163]

Sub-pathway: deamido-NAD(+) from nicotinate D-ribonucleotide
Step 1 of 1: nicotinate-nucleotide adenylyltransferase (EC 2.7.7.18); nicotinamide-nucleotide adenylyltransferase (EC 2.7.7.1). Genes: P167DRAFT_554101 (A0A3N4KKX1), P167DRAFT_485479 (A0A3N4KU50)
  nicotinate beta-D-ribonucleotide + ATP + H(+) = deamido-NAD(+) + diphosphate [RHEA:22860]
  beta-nicotinamide D-ribonucleotide + ATP + H(+) = diphosphate + NAD(+) [RHEA:21360]

Sub-pathway: NAD(+) from deamido-NAD(+) (L-Gln route)
Step 1 of 1: NAD(+) synthase (glutamine-hydrolyzing) (EC 6.3.5.1). Genes: P167DRAFT_535826 (A0A3N4KT58)
  deamido-NAD(+) + L-glutamine + ATP + H2O = L-glutamate + AMP + diphosphate + NAD(+) + H(+) [RHEA:24384]

Sub-pathway: quinolinate from L-kynurenine
Step 1 of 3: kynurenine 3-monooxygenase (EC 1.14.13.9). Genes: BNA4 (P167DRAFT_524420, A0A3N4KPT8)
  L-kynurenine + NADPH + O2 + H(+) = 3-hydroxy-L-kynurenine + NADP(+) + H2O [RHEA:20545]
Step 2 of 3: kynureninase (EC 3.7.1.3). Genes: BNA5 (P167DRAFT_516428, A0A3N4L2J4)
  L-kynurenine + H2O = anthranilate + L-alanine + H(+) [RHEA:16813]
  3-hydroxy-L-kynurenine + H2O = 3-hydroxyanthranilate + L-alanine + H(+) [RHEA:25143]
Step 3 of 3: 3-hydroxyanthranilate 3,4-dioxygenase (EC 1.13.11.6). Genes: BNA1 (P167DRAFT_552641, A0A3N4KYG5)
  3-hydroxyanthranilate + O2 = (2Z,4Z)-2-amino-3-carboxymuconate 6-semialdehyde [RHEA:17953]
